# Thiamine metabolism - Deinococcus proteolyticus
KEGG pathway dpt00730
Organism: Deinococcus proteolyticus (Prokaryotes > Bacteria > Deinococcota > Deinococcus)
Genes are placed on KEGG's reference pathway by orthology. The organism may not use every step.
Class: Metabolism > Metabolism of cofactors and vitamins

[Thiamine biosynthesis, prokaryotes, AIR (+ DXP/glycine) => TMP/TPP (module M00895, partly present)]
(1) Sulfur-carrier protein => Adenylyl-[sulfur-carrier protein]. Reaction R07459. No gene is listed for this step.
(2) Adenylyl-[sulfur-carrier protein] => Thiocarboxy-[sulfur-carrier protein]. Reaction R07461. No gene is listed for this step.
(3) New starting compound: Glycine => Iminoglycine. Glycine + Oxygen <=> Iminoglycine + Hydrogen peroxide (R07463, EC 1.4.3.19). Catalysed by glycine oxidase: Deipr_2073.
(4) 1-Deoxy-D-xylulose 5-phosphate + Iminoglycine + Thiocarboxy-[sulfur-carrier protein] => 2-[(2R,5Z)-2-Carboxy-4-methylthiazol-5(2H)-ylidene]ethyl phosphate. 1-Deoxy-D-xylulose 5-phosphate + Iminoglycine + Thiocarboxy-[sulfur-carrier protein] <=> 2-[(2R,5Z)-2-Carboxy-4-methylthiazol-5(2H)-ylidene]ethyl phosphate + Sulfur-carrier protein + 2 H2O (R10247, EC 2.8.1.10). Catalysed by thiazole synthase: Deipr_2074.
(5) 2-[(2R,5Z)-2-Carboxy-4-methylthiazol-5(2H)-ylidene]ethyl phosphate => 2-(2-Carboxy-4-methylthiazol-5-yl)ethyl phosphate. Reaction R09977. No gene is listed for this step.
(6) New starting compound: Aminoimidazole ribotide => 4-Amino-2-methyl-5-(phosphooxymethyl)pyrimidine. Aminoimidazole ribotide + S-Adenosyl-L-methionine <=> 4-Amino-2-methyl-5-(phosphooxymethyl)pyrimidine + 5'-Deoxyadenosine + L-Methionine + Formate + CO (R03472, EC 4.1.99.17). Catalysed by phosphomethylpyrimidine synthase: Deipr_2077.
(7) 4-Amino-2-methyl-5-(phosphooxymethyl)pyrimidine => 4-Amino-5-hydroxymethyl-2-methylpyrimidine diphosphate. ATP + 4-Amino-2-methyl-5-(phosphooxymethyl)pyrimidine <=> ADP + 4-Amino-5-hydroxymethyl-2-methylpyrimidine diphosphate (R04509, EC 2.7.4.7). Catalysed by hydroxymethylpyrimidine/phosphomethylpyrimidine kinase: Deipr_2072.
(8) 4-Amino-5-hydroxymethyl-2-methylpyrimidine diphosphate + 2-(2-Carboxy-4-methylthiazol-5-yl)ethyl phosphate => Thiamin monophosphate. 4-Amino-5-hydroxymethyl-2-methylpyrimidine diphosphate + 2-(2-Carboxy-4-methylthiazol-5-yl)ethyl phosphate <=> Thiamin monophosphate + Diphosphate + CO2 (R10712, EC 2.5.1.3). Catalysed by thiamine-phosphate pyrophosphorylase: Deipr_2076.
(9) Thiamin monophosphate => Thiamin diphosphate. Reaction R00617. No gene is listed for this step.

[Thiamine salvage pathway, HMP/HET => TMP (module M00899, partly present)]
(1) 5-(2-Hydroxyethyl)-4-methylthiazole => 4-Methyl-5-(2-phosphooxyethyl)thiazole. Reaction R04448. No gene is listed for this step.
(2) New starting compound: 4-Amino-5-hydroxymethyl-2-methylpyrimidine => 4-Amino-2-methyl-5-(phosphooxymethyl)pyrimidine. ATP + 4-Amino-5-hydroxymethyl-2-methylpyrimidine <=> ADP + 4-Amino-2-methyl-5-(phosphooxymethyl)pyrimidine (R03471, EC 2.7.1.49). Catalysed by hydroxymethylpyrimidine/phosphomethylpyrimidine kinase: Deipr_2072.
(3) 4-Amino-2-methyl-5-(phosphooxymethyl)pyrimidine => 4-Amino-5-hydroxymethyl-2-methylpyrimidine diphosphate. Reaction R04509 (Deipr_2072), as in step 7 of module M00895.
(4) 4-Amino-5-hydroxymethyl-2-methylpyrimidine diphosphate + 4-Methyl-5-(2-phosphooxyethyl)thiazole => Thiamin monophosphate. 4-Amino-5-hydroxymethyl-2-methylpyrimidine diphosphate + 4-Methyl-5-(2-phosphooxyethyl)thiazole <=> Diphosphate + Thiamin monophosphate (R03223, EC 2.5.1.3). Catalysed by thiamine-phosphate pyrophosphorylase: Deipr_2076.

[Further reactions]
* Thiamin monophosphate => Thiamine. Thiamin monophosphate + H2O <=> Thiamine + Orthophosphate (R02135, EC 3.1.3.100). Catalysed by ribosome biogenesis GTPase / thiamine phosphate phosphatase: Deipr_2134.
* Thiamine => Thiamin diphosphate. ATP + Thiamine <=> AMP + Thiamin diphosphate (R00619, EC 2.7.6.2). Catalysed by thiamine pyrophosphokinase: Deipr_1122.
* Thiamin diphosphate => Thiamin monophosphate. Thiamin diphosphate + H2O <=> Thiamin monophosphate + Orthophosphate (R00615, EC 3.6.1.-). Catalysed by ribosome biogenesis GTPase / thiamine phosphate phosphatase: Deipr_2134.
* Thiamin diphosphate => Thiamin triphosphate. Thiamin diphosphate + ADP <=> Thiamin triphosphate + AMP (R11319, EC 2.7.4.3). Catalysed by adenylate kinase: Deipr_0415.
* D-Glyceraldehyde 3-phosphate + Pyruvate => 1-Deoxy-D-xylulose 5-phosphate. Pyruvate + D-Glyceraldehyde 3-phosphate <=> 1-Deoxy-D-xylulose 5-phosphate + CO2 (R05636, EC 2.2.1.7). Catalysed by 1-deoxy-D-xylulose-5-phosphate synthase: Deipr_1194.
* [Enzyme]-cysteine + L-Cysteine => [Enzyme]-S-sulfanylcysteine. [Enzyme]-cysteine + L-Cysteine <=> [Enzyme]-S-sulfanylcysteine + L-Alanine (R07460, EC 2.8.1.7). Catalysed by cysteine desulfurase: Deipr_0645.
